Organism: Populus trichocarpa
Source: MapMan bin assignment (PLAZA 5.0)

Subunit alpha (1):
LOC7478801

Subunit beta (2):
- LOC7472564 (pyruvate dehydrogenase E1 component subunit beta-3, chloroplastic)
- LOC7482443 (pyruvate dehydrogenase E1 component subunit beta-3, chloroplastic)

MapMan bin: Lipid metabolism > fatty acid biosynthesis > acetyl-CoA generation > plastidial pyruvate dehydrogenase complex > E1 pyruvate dehydrogenase subcomplex
Identifier: 5.1.2.2.1
Parent bin: Lipid metabolism > fatty acid biosynthesis > acetyl-CoA generation > plastidial pyruvate dehydrogenase complex
Child terms with annotated genes: Lipid metabolism > fatty acid biosynthesis > acetyl-CoA generation > plastidial pyruvate dehydrogenase complex > E1 pyruvate dehydrogenase subcomplex > subunit alpha (1); Lipid metabolism > fatty acid biosynthesis > acetyl-CoA generation > plastidial pyruvate dehydrogenase complex > E1 pyruvate dehydrogenase subcomplex > subunit beta (2)
